Purine biosynthesis in Streptacidiphilus P02-A3a

Genome GCF_014084105.1 (Actinomycetota); 18 of 20 orthologous groups present.

- PurF, Glutamine phosphoribosylpyrophosphate amidotransferase (COG0034; EC 2.4.2.14): GXP74_RS38645 (WP_182455843.1, 532 aa)
  5-phospho-beta-D-ribosylamine + L-glutamate + diphosphate = 5-phospho-alpha-D-ribose 1-diphosphate + L-glutamine + H2O
- PurD, Phosphoribosylamine-glycine ligase (COG0151; EC 6.3.4.13): GXP74_RS38715 (WP_182455855.1, 414 aa)
  5-phospho-beta-D-ribosylamine + glycine + ATP = N(1)-(5-phospho-beta-D-ribosyl)glycinamide + ADP + phosphate + H(+)
- PurN, Folate-dependent phosphoribosylglycinamide formyltransferase (COG0299; EC 2.1.2.2): GXP74_RS34725 (WP_225448732.1, 204 aa)
  N(1)-(5-phospho-beta-D-ribosyl)glycinamide + (6R)-10-formyltetrahydrofolate = N(2)-formyl-N(1)-(5-phospho-beta-D-ribosyl)glycinamide + (6S)-5,6,7,8-tetrahydrofolate + H(+)
- PurU, Formyltetrahydrofolate hydrolase (COG0788; EC 3.5.1.10): GXP74_RS04045 (WP_182450040.1, 289 aa)
  (6R)-10-formyltetrahydrofolate + H2O = (6S)-5,6,7,8-tetrahydrofolate + formate + H(+)
- PurL1, Phosphoribosylformylglycinamidine (FGAM) synthase, synthetase domain (COG0046; EC 6.3.5.3): GXP74_RS38670 (WP_182455848.1, 751 aa)
  N(2)-formyl-N(1)-(5-phospho-beta-D-ribosyl)glycinamide + L-glutamine + ATP + H2O = 2-formamido-N(1)-(5-O-phospho-beta-D-ribosyl)acetamidine + L-glutamate + ADP + phosphate + H(+)
- PurL2, Phosphoribosylformylglycinamidine (FGAM) synthase, glutamine amidotransferase domain (COG0047; EC 6.3.5.3): GXP74_RS38675 (WP_182455849.1, 225 aa)
  N(2)-formyl-N(1)-(5-phospho-beta-D-ribosyl)glycinamide + L-glutamine + ATP + H2O = 2-formamido-N(1)-(5-O-phospho-beta-D-ribosyl)acetamidine + L-glutamate + ADP + phosphate + H(+)
- PurS, Phosphoribosylformylglycinamidine (FGAM) synthase, PurS subunit (COG1828; EC 6.3.5.3): GXP74_RS38680 (WP_182455850.1, 82 aa)
  N(2)-formyl-N(1)-(5-phospho-beta-D-ribosyl)glycinamide + L-glutamine + ATP + H2O = 2-formamido-N(1)-(5-O-phospho-beta-D-ribosyl)acetamidine + L-glutamate + ADP + phosphate + H(+)
- PurM, Phosphoribosylaminoimidazole (AIR) synthetase (COG0150; EC 6.3.3.1): GXP74_RS38640 (WP_182455842.1, 363 aa)
  2-formamido-N(1)-(5-O-phospho-beta-D-ribosyl)acetamidine + ATP = 5-amino-1-(5-phospho-beta-D-ribosyl)imidazole + ADP + phosphate + H(+)
- PurK, Phosphoribosylaminoimidazole carboxylase (NCAIR synthetase) (COG0026; EC 6.3.4.18): GXP74_RS05900 (WP_182450357.1, 379 aa)
  5-amino-1-(5-phospho-beta-D-ribosyl)imidazole + hydrogencarbonate + ATP = 5-carboxyamino-1-(5-phospho-D-ribosyl)imidazole + ADP + phosphate + 2 H(+)
- PurE, Phosphoribosylcarboxyaminoimidazole (NCAIR) mutase (COG0041; EC 5.4.99.18): GXP74_RS05905 (WP_182450358.1, 175 aa)
  5-carboxyamino-1-(5-phospho-D-ribosyl)imidazole + H(+) = 5-amino-1-(5-phospho-D-ribosyl)imidazole-4-carboxylate
- PurC, Phosphoribosylaminoimidazole-succinocarboxamide (SAICAR) synthase (COG0152; EC 6.3.2.6): GXP74_RS38700 (WP_182455852.1, 306 aa)
  5-amino-1-(5-phospho-D-ribosyl)imidazole-4-carboxylate + L-aspartate + ATP = (2S)-2-[5-amino-1-(5-phospho-beta-D-ribosyl)imidazole-4-carboxamido]succinate + ADP + phosphate + 2 H(+)
- PurB, Adenylosuccinate lyase (COG0015; EC 4.3.2.2): GXP74_RS01845 (WP_225447657.1, 475 aa), GXP74_RS14620 (WP_225447934.1, 460 aa), GXP74_RS15390 (WP_182452042.1, 476 aa)
  (1) N(6)-(1,2-dicarboxyethyl)-AMP = fumarate + AMP. (2) (2S)-2-[5-amino-1-(5-phospho-beta-D-ribosyl)imidazole-4-carboxamido]succinate = 5-amino-1-(5-phospho-beta-D-ribosyl)imidazole-4-carboxamide + fumarate
- PurH, Phosphoribosylaminoimidazolecarboxamide formyltransferase (AICAR transformylase) (COG0138; EC 2.1.2.3): GXP74_RS21915 (WP_225448095.1, 406 aa), GXP74_RS34720 (WP_182455207.1, 527 aa)
  (6R)-10-formyltetrahydrofolate + 5-amino-1-(5-phospho-beta-D-ribosyl)imidazole-4-carboxamide = 5-formamido-1-(5-phospho-D-ribosyl)imidazole-4-carboxamide + (6S)-5,6,7,8-tetrahydrofolate
- PurO, Archaeal IMP cyclohydrolase (COG3363; EC 3.5.4.10): GXP74_RS20420 (WP_225448071.1, 232 aa)
  IMP + H2O = 5-formamido-1-(5-phospho-D-ribosyl)imidazole-4-carboxamide
- PurA, Adenylosuccinate synthase (COG0104; EC 6.3.4.4): GXP74_RS38775 (WP_182455864.1, 428 aa)
  IMP + L-aspartate + GTP = N(6)-(1,2-dicarboxyethyl)-AMP + GDP + phosphate + 2 H(+)
- GuaB, IMP dehydrogenase/GMP reductase (COG0516; EC 1.1.1.205): GXP74_RS11555 (WP_182451397.1, 486 aa), GXP74_RS34915 (WP_182455242.1, 372 aa), GXP74_RS34920 (WP_182455243.1, 500 aa)
  IMP + NAD(+) + H2O = XMP + NADH + H(+)
- GuaA1, GMP synthase, glutamine amidotransferase domain (COG0518; EC 6.3.5.2): GXP74_RS34855 (WP_182455232.1, 534 aa)
  XMP + L-glutamine + ATP + H2O = GMP + L-glutamate + AMP + diphosphate + 2 H(+)
- GuaA2, GMP synthase, PP-ATPase domain/subunit (COG0519; EC 6.3.5.2): GXP74_RS34855 (WP_182455232.1, 534 aa)
  XMP + L-glutamine + ATP + H2O = GMP + L-glutamate + AMP + diphosphate + 2 H(+)
Not found in this genome: PurT (COG0027), PurP (COG1759)
